Pathway: C5-Branched dibasic acid metabolism - Petrimonas mucosa
KEGG pathway pmuc00660
Organism: Petrimonas mucosa (Prokaryotes > Bacteria > Bacteroidota > Petrimonas)
Genes are placed on KEGG's reference pathway by orthology. The organism may not use every step.
Class: Metabolism > Carbohydrate metabolism

Isoleucine biosynthesis, pyruvate => 2-oxobutanoate (module M00535, complete in this genome)
1) Pyruvate => (R)-2-Methylmalate. Acetyl-CoA + Pyruvate + H2O <=> (R)-2-Methylmalate + CoA (R07399, EC 2.3.3.21). Catalysed by (R)-citramalate synthase: cimA (ING2E5A_2804).
2) (R)-2-Methylmalate <=> 2-Methylmaleate. (R)-2-Methylmalate <=> 2-Methylmaleate + H2O (R03896, EC 4.2.1.35). Catalysed by 3-isopropylmalate/(R)-2-methylmalate dehydratase large subunit: leuC (ING2E5A_2802); 3-isopropylmalate/(R)-2-methylmalate dehydratase small subunit: leuD (ING2E5A_2803).
3) 2-Methylmaleate <=> D-erythro-3-Methylmalate. 2-Methylmaleate + H2O <=> D-erythro-3-Methylmalate (R03898, EC 4.2.1.35). Catalysed by 3-isopropylmalate/(R)-2-methylmalate dehydratase large subunit: leuC; 3-isopropylmalate/(R)-2-methylmalate dehydratase small subunit: leuD.
4) D-erythro-3-Methylmalate <=> 2-Oxobutanoate. 2-Oxobutanoate + CO2 + NADH + H+ <=> D-erythro-3-Methylmalate + NAD+ (R00994, EC 1.1.1.85). Catalysed by 3-isopropylmalate dehydrogenase: leuB (ING2E5A_2805).

Further reactions
- Pyruvate => (S)-2-Acetolactate. (S)-2-Acetolactate + CO2 <=> 2 Pyruvate (R00226, EC 2.2.1.6). Catalysed by acetolactate synthase I/II/III large subunit: ilvB (ING2E5A_2807); acetolactate synthase I/III small subunit: ilvH (ING2E5A_2808).
- Itaconate <=> Itaconyl-CoA. ATP + Itaconate + CoA <=> ADP + Orthophosphate + Itaconyl-CoA (R02404, EC 6.2.1.5). Catalysed by succinyl-CoA synthetase alpha subunit: sucD (ING2E5A_0952); succinyl-CoA synthetase beta subunit: sucC (ING2E5A_0953).

Modules complete in this genome
- Isoleucine biosynthesis, pyruvate => 2-oxobutanoate (M00535)
